FAD biosynthesis in Herbihabitans rhizosphaerae

Class: Cofactor biosynthesis. Proteins placed by automatic annotation (unreviewed entries).

Sub-pathway: FAD from FMN
Step 1 of 1: FAD synthase (EC 2.7.7.2); riboflavin kinase (EC 2.7.1.26). Genes: EV193_11654 (A0A4Q7KCG5)
  FMN + ATP + H(+) = FAD + diphosphate [RHEA:17237]
  riboflavin + ATP = FMN + ADP + H(+) [RHEA:14357]
